# Bacterial secretion system - Thiomicrorhabdus xiamenensis
KEGG pathway txa03070
Organism: Thiomicrorhabdus xiamenensis (Prokaryotes > Bacteria > other Gammaproteobacteria > Thiomicrorhabdus)
Derived from the reference map by orthology, which does not show that the pathway is active here.
Class: Environmental Information Processing > Membrane transport

Gram-negative bacteria secrete a wide range of proteins whose functions include biogenesis of organelles, such as pilli and flagella, nutrient acquisition, virulence, and efflux of drugs and other toxins. Six distinct secretion systems have been shown to mediate protein export through the inner and outer membranes of Gram-negative bacteria. These pathways are highly conserved throughout the Gram-negative bacterial species. In Gram-positive bacteria, secreted proteins are commonly translocated across the single membrane by the Sec pathway or the two-arginine (Tat) pathway.

Genes
HQN79_01755: TolC family protein [K12340]
HQN79_02900: TolC family protein [K12340]
HQN79_06735: TolC family outer membrane protein [K12340]
gspD (HQN79_10165): type II secretion system secretin GspD [K02453]
HQN79_10170: hypothetical protein [K02452]
gspF (HQN79_10155): type II secretion system inner membrane protein GspF [K02455]
gspG (HQN79_10150): type II secretion system major pseudopilin GspG [K02456]
gspH (HQN79_10145): type II secretion system minor pseudopilin GspH [K02457]
gspI (HQN79_10140): type II secretion system minor pseudopilin GspI [K02458]
gspJ (HQN79_10135): type II secretion system minor pseudopilin GspJ [K02459]
gspK (HQN79_10130): type II secretion system minor pseudopilin GspK [K02460]
HQN79_10125: hypothetical protein [K02461]
HQN79_10120: type II secretion system protein M [K02462]
gspE (HQN79_10160): type II secretion system ATPase GspE [K02454; EC 7.4.2.8]
secD (HQN79_09490): protein translocase subunit SecD [K03072]
secF (HQN79_09495): protein translocase subunit SecF [K03074]
secE (HQN79_01920): preprotein translocase subunit SecE [K03073]
secG (HQN79_04445): preprotein translocase subunit SecG [K03075]
secY (HQN79_02085): preprotein translocase subunit SecY [K03076]
yajC (HQN79_09485): preprotein translocase subunit YajC [K03210]
yidC (HQN79_11965): membrane protein insertase YidC [K03217]
secA (HQN79_03655): preprotein translocase subunit SecA [K03070; EC 7.4.2.8]
ftsY (HQN79_01565): signal recognition particle-docking protein FtsY [K03110]
secB (HQN79_01480): protein-export chaperone SecB [K03071]
ffh (HQN79_09155): signal recognition particle protein [K03106; EC 3.6.5.4]
tatA (HQN79_00970): Sec-independent protein translocase subunit TatA [K03116]
tatB (HQN79_00965): twin-arginine translocase subunit TatB [K03117]
tatC (HQN79_00960): twin-arginine translocase subunit TatC [K03118]
